Pathway: Integrated stress response (ISR) signaling pathway - Methanoculleus receptaculi
KEGG pathway mrc04156
Organism: Methanoculleus receptaculi (Prokaryotes > Archaea > Methanobacteriota > Methanoculleus)
Derived from the reference map by orthology, which does not show that the pathway is active here.
Class: Cellular Processes > Cell growth and death

Genes
  R6Y96_00570: translation initiation factor IF-2 subunit alpha [K03237]
  R6Y96_03395: translation initiation factor IF-2 subunit beta [K03238]
  R6Y96_03730: translation initiation factor IF-2 subunit gamma [K03242]
  R6Y96_01245: tRNA-Met [K14230]
  R6Y96_01300: tRNA-Ile [K14230]
  R6Y96_06065: tRNA-Met [K14230]
  dnaK (R6Y96_09300): molecular chaperone DnaK [K04043]
  groL (R6Y96_00595): chaperonin GroEL [K04077; EC 5.6.1.7]
  thsA (R6Y96_01480): thermosome subunit alpha [K04077; EC 5.6.1.7]
  thsA (R6Y96_02195): thermosome subunit alpha [K04077; EC 5.6.1.7]
